Organism: Nocardioides antri. Proteins placed by automatic annotation (unreviewed entries).

Member: 5-amino-6-(D-ribitylamino)uracil--L-tyrosine 4-hydroxyphenyl transferase (EC 2.5.1.147); 7,8-didemethyl-8-hydroxy-5-deazariboflavin synthase (EC 4.3.1.32). Genes: F0U47_07180 (A0A5B1M2X8)
  5-amino-6-(D-ribitylamino)uracil + L-tyrosine + S-adenosyl-L-methionine = 5-amino-5-(4-hydroxybenzyl)-6-(D-ribitylimino)-5,6-dihydrouracil + 2-iminoacetate + 5'-deoxyadenosine + L-methionine + H(+) [RHEA:55200]
  5-amino-5-(4-hydroxybenzyl)-6-(D-ribitylimino)-5,6-dihydrouracil + S-adenosyl-L-methionine = 7,8-didemethyl-8-hydroxy-5-deazariboflavin + 5'-deoxyadenosine + L-methionine + NH4(+) + H(+) [RHEA:55204]

Pathway: coenzyme F0 biosynthesis (cofactor biosynthesis) in Nocardioides antri.
